A KEGG organism pathway
Organism: Dasypus novemcinctus (nine-banded armadillo) (Eukaryotes > Animals > Mammals > other Eutheria)
The steps and any description are KEGG's general ones. This genome's genes are matched to them by orthology.

## Reactions
- 2-Aminoethylphosphonate => CMP-2-aminoethylphosphonate. CTP + 2-Aminoethylphosphonate <=> Diphosphate + CMP-2-aminoethylphosphonate (R04247, EC 2.7.7.14). Catalysed by ethanolamine-phosphate cytidylyltransferase: PCYT2 (101434375).
- CMP-2-aminoethylphosphonate => Diacylglyceryl-2-aminoethylphosphonate. CMP-2-aminoethylphosphonate + 1,2-Diacyl-sn-glycerol <=> CMP + Diacylglyceryl-2-aminoethylphosphonate (R04920, EC 2.7.8.1). Catalysed by ethanolaminephosphotransferase: SELENOI (101443991); choline/ethanolamine phosphotransferase: CEPT1 (101433705).
- N-Trimethyl-2-aminoethylphosphonate => CMP-N-trimethyl-2-aminoethylphosphonate. CTP + N-Trimethyl-2-aminoethylphosphonate <=> Diphosphate + CMP-N-trimethyl-2-aminoethylphosphonate (R02590, EC 2.7.7.15). Catalysed by choline-phosphate cytidylyltransferase: PCYT1A (101431145), PCYT1B (101436381).
- CMP-N-trimethyl-2-aminoethylphosphonate => Diacylglyceryl-N-trimethyl-2-aminoethylphosphonate. CMP-N-trimethyl-2-aminoethylphosphonate + 1,2-Diacyl-sn-glycerol <=> CMP + Diacylglyceryl-N-trimethyl-2-aminoethylphosphonate (R04922, EC 2.7.8.2). Catalysed by diacylglycerol cholinephosphotransferase: CHPT1 (101420593), 101430880; choline/ethanolamine phosphotransferase: CEPT1.

The pathway described above: Phosphonate and phosphinate metabolism - Dasypus novemcinctus (nine-banded armadillo)
KEGG pathway dnm00440
Class: Metabolism > Metabolism of other amino acids

Natural products containing carbon-phosphorous bonds, so-called C-P compounds, are derivatives of phosphonate and phosphinate with substitution of alkyl group for hydrogen of phosphorus-hydrogen bonds. C-P compounds have been found in many organisms, but only protists and bacteria, mostly Actinobacteria, have biosynthetic capacity. A common reaction in the biosynthetic pathway is C-P bond forming reaction from phosphoenolpyruvate (PEP) to phosphonopyruvate (PnPy) catalyzed by PEP phosphomutase. 2-Aminoethylphosphonate (AEP) is the most abundant C-P compound in the natural world. AEP derivatives include phosphonoprotein, phosphonoglycan, and phosphonolipid. Other known C-P compounds are bioactive substances used in medicine (antibiotics) and agriculture (herbicide) such as fosfomycin, FR-33289, rhizocticin, and bialaphos.
